Clusters of the STRING functional association network
Organism: Zea mays

Mixed, incl. Plasmodesmata-mediated intercellular transport, and Pepsin-like domain, plant: A0A1D6EXG0, A0A1D6LWA0, LOC103630336, A0A1D6MRT0, LOC103651028, B6U5G7_MAIZE
Iron import into cell, and Carbohydrate:cation symporter activity: A0A1D6E4E1, A0A1D6H3S5, A0A1D6HET2, A0A1D6IHX5, LOC103629714, A0A1D6PPY8, K7TYN2_MAIZE, K7UPD5_MAIZE
Oligosaccharyltransferase complex: A0A1D6HVY7, Fdad1, Pco132322, Umc2627, Umc2361
Mixed, incl. BZR family, and Maestro heat-like repeat-containing protein: AUX22, A0A1D6KQ78, A0A1D6PKE2, A0A1D6PY63, B4FHG9_MAIZE, B4FKI7_MAIZE, aux2
Mostly uncharacterized, incl. AUGMIN subunit 5, plant, and SUVR5, C2H2-type Zinc finger, 3 repeats: A0A1D6E935, A0A1D6EGK3, LOC100384812, A0A1D6GAF1, A0A1D6H874, LOC103629246, A0A1D6LY39, A0A1D6NI83, B4FQY9_MAIZE, B6TYP5_MAIZE, C0PBR1_MAIZE, C4J1D4_MAIZE
Mixed, incl. CRA domain, and Fucosylation: A0A1D6E935, A0A1D6EGK3, LOC100384812, A0A1D6GAF1, LOC103629246, B6TYP5_MAIZE
Mixed, incl. Ether metabolic process, and Isoamyl acetate-hydrolyzing esterase Iah1-like: EREB128, LOC103640575, Cl11234_1, A0A1D6DSZ6, A0A1D6E653, A0A1D6E654, A0A1D6EZK0, A0A1D6F2A2, A0A1D6GNG6, LOC103626984, A0A1D6J507, A0A1D6JAB5, A0A1D6KGR7, A0A1D6KQL8, A0A1D6LSB1, A0A1D6LXK8, A0A1D6MSB9, LOB21, BHLH137, B4FNX8_MAIZE, LOB16, LOB4, MYBR97, C4J9D3_MAIZE
Mixed, incl. Ether metabolic process, and Isoamyl acetate-hydrolyzing esterase Iah1-like: EREB128, LOC103640575, Cl11234_1, A0A1D6DSZ6, A0A1D6E653, A0A1D6E654, A0A1D6EZK0, LOC103626984, A0A1D6KGR7, A0A1D6LSB1, LOB21, BHLH137, B4FNX8_MAIZE, LOB16, LOB4, MYBR97, C4J9D3_MAIZE
Mixed, incl. Root cap development, and UDP-galactose transmembrane transport: LOC103640575, A0A1D6EZK0, LOC103626984, A0A1D6KGR7, A0A1D6LSB1, LOB21, BHLH137, B4FNX8_MAIZE, LOB16, LOB4, MYBR97, C4J9D3_MAIZE
Mixed, incl. Regulation of asymmetric cell division, and Root cap development: LOC103626984, A0A1D6KGR7, LOB21, BHLH137, LOB16, LOB4, MYBR97
Exine, and UDP-galactose transmembrane transport: LOC103640575, A0A1D6EZK0, A0A1D6LSB1, B4FNX8_MAIZE, C4J9D3_MAIZE
Leucocyanidin oxygenase activity, and MatE: A0A1D6GNG6, A0A1D6J507, A0A1D6KQL8, A0A1D6LXK8, A0A1D6MSB9
Mixed, incl. G-box-binding factor-like: A0A1D6FYX7, Pco120282(609), A0A1D6MEG6, A0A1D6NVB8, B4FZD4_MAIZE
Mixed, incl. Insertion of tail-anchored proteins into the endoplasmic reticulum membrane, and Sodium/calcium exchanger protein: Pco141842, A0A1D6E560, A0A1D6E6V7, A0A1D6E955, A0A1D6EEG7, A0A1D6FCA5, A0A1D6FCQ6, A0A1D6FEM6, A0A1D6FEM7, Pco108167, A0A1D6FYQ6, LOC100277804, LOC103626193, LOC103626994, A0A1D6HDM2, A0A1D6HHH3, A0A1D6HI20, A0A1D6HKA8, A0A1D6ITN9, A0A1D6J9S6, LOC103631689, A0A1D6JNS0, LOC103637617, LOC103637625, A0A1D6KGN1, A0A1D6KZG6, A0A1D6LG99, LOC103629239, CST1, LOC103630795, A0A1D6MG04, A0A1D6MKX1, A0A1D6MNH0, A0A1D6MTM4, A0A1D6NL95, A0A1D6NQR4, A0A1D6P0S1, A0A1D6P940, A0A1D6Q319, A0A1D6Q322, A0A1D6QJ59, B4F875_MAIZE, Si486073c04, Pco094838, B4FQD4_MAIZE, B4G0C9_MAIZE, B4G1L2_MAIZE, B6SRD5_MAIZE, IDP767, Cl31689_1(750), B6SUN6_MAIZE, B6SY85_MAIZE, B6TIW5_MAIZE, C0PDK2_MAIZE, K7TTC8_MAIZE, K7UTY7_MAIZE
Mixed, incl. Insertion of tail-anchored proteins into the endoplasmic reticulum membrane, and Sodium/calcium exchanger protein: Pco141842, A0A1D6E560, A0A1D6E6V7, A0A1D6E955, A0A1D6FCQ6, A0A1D6FEM6, A0A1D6FEM7, Pco108167, LOC103626193, LOC103626994, A0A1D6HHH3, A0A1D6HI20, A0A1D6HKA8, A0A1D6ITN9, A0A1D6J9S6, LOC103631689, LOC103637617, LOC103637625, A0A1D6KGN1, A0A1D6KZG6, A0A1D6LG99, LOC103629239, LOC103630795, A0A1D6MG04, A0A1D6MKX1, A0A1D6MNH0, A0A1D6MTM4, A0A1D6NL95, A0A1D6P0S1, A0A1D6P940, A0A1D6Q322, A0A1D6QJ59, B4F875_MAIZE, Pco094838, B4FQD4_MAIZE, B4G0C9_MAIZE, IDP767, Cl31689_1(750), B6SUN6_MAIZE, B6SY85_MAIZE, B6TIW5_MAIZE, K7UTY7_MAIZE
Insertion of tail-anchored proteins into the endoplasmic reticulum membrane, and Citrate transporter-like domain: Pco141842, A0A1D6E560, A0A1D6E955, A0A1D6FEM6, A0A1D6FEM7, LOC103626193, A0A1D6HI20, A0A1D6HKA8, LOC103637625, A0A1D6KGN1, LOC103629239, LOC103630795, A0A1D6MKX1, A0A1D6MTM4, A0A1D6NL95, A0A1D6P0S1, A0A1D6Q322, A0A1D6QJ59, B4F875_MAIZE, Pco094838, IDP767, Cl31689_1(750), B6SY85_MAIZE, B6TIW5_MAIZE, K7UTY7_MAIZE
Anion-transporting ATPase-like domain, and ER membrane insertion complex: Pco141842, A0A1D6E560, A0A1D6E955, A0A1D6FEM6, A0A1D6FEM7, A0A1D6HI20, A0A1D6HKA8, A0A1D6MKX1, A0A1D6MTM4, A0A1D6NL95, A0A1D6P0S1, A0A1D6Q322, A0A1D6QJ59, B4F875_MAIZE, Pco094838, IDP767, Cl31689_1(750), B6TIW5_MAIZE
ER membrane insertion complex, and Arsenical pump ATPase, ArsA/GET3: Pco141842, A0A1D6E560, A0A1D6E955, A0A1D6FEM6, A0A1D6FEM7, A0A1D6HKA8, A0A1D6MKX1, A0A1D6MTM4, A0A1D6Q322, A0A1D6QJ59, B4F875_MAIZE, Pco094838
ER membrane insertion complex, and Golgi to ER traffic protein 4: Pco141842, A0A1D6E560, A0A1D6FEM6, A0A1D6HKA8, A0A1D6MKX1, A0A1D6MTM4, A0A1D6QJ59
Arsenical pump ATPase, ArsA/GET3, eukaryotic, and ER membrane insertion complex: A0A1D6E955, A0A1D6FEM7, A0A1D6Q322, B4F875_MAIZE, Pco094838
Blockage of phagosome acidification, and Citrate transporter-like domain: A0A1D6HI20, A0A1D6P0S1, IDP767, Cl31689_1(750), B6TIW5_MAIZE
Melanin biosynthesis, and Cellular potassium ion homeostasis: LOC103626193, LOC103637625, LOC103629239, LOC103630795, B6SY85_MAIZE, K7UTY7_MAIZE
Sodium/calcium exchanger protein, and Magnesium transporter MRS2-like: A0A1D6E6V7, A0A1D6FCQ6, Pco108167, LOC103626994, A0A1D6ITN9, A0A1D6J9S6, LOC103631689, A0A1D6KZG6, A0A1D6LG99, A0A1D6MG04, A0A1D6MNH0, A0A1D6P940, B4FQD4_MAIZE, B4G0C9_MAIZE
Sodium ion transport, and Platelet calcium homeostasis: A0A1D6FCQ6, LOC103626994, A0A1D6J9S6, A0A1D6LG99, A0A1D6MG04, B4FQD4_MAIZE
Magnesium transporter MRS2-like: A0A1D6E6V7, A0A1D6ITN9, LOC103631689, A0A1D6KZG6, A0A1D6P940
Mixed, incl. Alanine transport, and NCX, central ion-binding domain superfamily: A0A1D6EEG7, A0A1D6FCA5, A0A1D6FYQ6, LOC100277804, A0A1D6HDM2, A0A1D6JNS0, CST1, A0A1D6NQR4, A0A1D6Q319, Si486073c04, B4G1L2_MAIZE, B6SRD5_MAIZE, C0PDK2_MAIZE, K7TTC8_MAIZE
Alanine transport, and NCX, central ion-binding domain superfamily: A0A1D6EEG7, A0A1D6HDM2, A0A1D6NQR4, B4G1L2_MAIZE, C0PDK2_MAIZE, K7TTC8_MAIZE
Post-translational protein targeting to membrane, translocation, and STE20-related kinase adapter protein alpha/beta-like: A0A1D6GDH7, A0A1D6JL60, LOC100276798, A0A1D6LBH1, A0A1D6LHK0, A0A1D6MMD7, LOC103651507, A0A1D6P095, A0A1D6QCE7, B4FEC8_MAIZE, B6SNM4_MAIZE, B6SPB6_MAIZE, B6SPI4_MAIZE, B6STC0_MAIZE, B6TB44_MAIZE, B6U313_MAIZE, SECY
Mixed, incl. Patatin-like phospholipase domain, and Methyladenine glycosylase: A0A1D6E3U0, LOC103649150, LOC103647493, LOC103647971, A0A1D6F7H5, A0A1D6F7L4, A0A1D6F7L5, A0A1D6F7L8, LOC100284031, A0A1D6HS50, A0A1D6I2J4, A0A1D6I4F4, Umc1103, LOC103633494, LOC103633498, A0A1D6IL44, A0A1D6IZJ6, A0A1D6J733, LOC100284065, A0A1D6K343, LOC103635924, LOC103643154, A0A1D6KLD6, A0A1D6KLD7, A0A1D6KX88, LOC100384312, Lox3, A0A1D6L6Q9, LOC100273848, LOC103650493, A0A1D6MXW7, A0A1D6N0Q3, Pco063534b, A0A1D6N213, LOC103650987, LOC103651272, LOC109945619, A0A1R3M0K8, A0A1X7YGE5, Csu92a, B4FNC5_MAIZE, B4FRJ2_MAIZE, B4FWT0_MAIZE, B4G1A8_MAIZE, K7U4Z4_MAIZE, K7UJM5_MAIZE, AZS22-4, PIP2-5
Mixed, incl. Methyladenine glycosylase, and Beta-amylase activity: A0A1D6E3U0, LOC103649150, LOC103647493, LOC103647971, LOC100284031, A0A1D6I2J4, A0A1D6I4F4, LOC103633494, LOC103633498, A0A1D6IL44, A0A1D6J733, A0A1D6K343, LOC103643154, LOC100273848, A0A1D6MXW7, A0A1D6N0Q3, LOC103650987, LOC103651272, LOC109945619, Csu92a, B4FWT0_MAIZE, K7U4Z4_MAIZE, K7UJM5_MAIZE, AZS22-4
Methyladenine glycosylase, and Beta-amylase activity: A0A1D6E3U0, LOC103649150, LOC100284031, A0A1D6I2J4, A0A1D6I4F4, A0A1D6J733, A0A1D6K343, LOC100273848, A0A1D6MXW7, B4FWT0_MAIZE, K7U4Z4_MAIZE, K7UJM5_MAIZE
Mixed, incl. Cellular response to UV-B, and Gamma-aminobutyric acid transport: LOC103647493, LOC103647971, LOC103633498, LOC103650987, LOC103651272, LOC109945619
Translocon complex, and Translocation protein Sec62: LOC100276798, A0A1D6LBH1, A0A1D6LHK0, LOC103651507, B4FEC8_MAIZE, B6SNM4_MAIZE, B6SPB6_MAIZE, B6SPI4_MAIZE, B6STC0_MAIZE, B6TB44_MAIZE, B6U313_MAIZE, SECY
Patatin-like phospholipase, and Beta-sesquiphellandrene synthase activity: A0A1D6F7H5, A0A1D6F7L4, A0A1D6F7L5, A0A1D6F7L8, A0A1D6HS50, A0A1D6IZJ6, LOC100284065, LOC103635924, A0A1D6KLD6, A0A1D6KLD7, A0A1D6KX88, LOC100384312, Lox3, A0A1D6L6Q9, LOC103650493, Pco063534b, A0A1D6N213, A0A1R3M0K8, A0A1X7YGE5, B4FNC5_MAIZE, B4FRJ2_MAIZE, PIP2-5
Patatin-like phospholipase: A0A1D6F7L8, A0A1D6HS50, LOC100284065, A0A1D6KLD6, A0A1D6KLD7, A0A1D6KX88, LOC100384312, LOC103650493, A0A1X7YGE5, B4FNC5_MAIZE, B4FRJ2_MAIZE
Patatin-like phospholipase: LOC100284065, A0A1D6KLD6, A0A1D6KLD7, LOC100384312, A0A1X7YGE5, B4FNC5_MAIZE
Sec61 translocon complex, and SecE/Sec61-gamma subunits of protein translocation complex: LOC100276798, A0A1D6LHK0, B6STC0_MAIZE, B6U313_MAIZE, SECY
Protein heterotetramerization, and Patatin-like phospholipase: A0A1D6F7H5, LOC103635924, Pco063534b, A0A1D6N213, PIP2-5
Mixed, incl. Methyltransferase FkbM, and Methyladenine glycosylase: A0A1D6DSS4, A0A1D6E6V3, A0A1D6F0J0, A0A1D6GBD6, A0A1D6GME8, A0A1D6GWD8, A0A1D6GZI1, A0A1D6IVX5, A0A1D6JVS5, A0A1D6M2Z2, A0A1D6QK81, B4FVN8_MAIZE, Pco070843
Mixed, incl. Methyltransferase FkbM, and K+/H+ exchanger: A0A1D6DSS4, A0A1D6F0J0, A0A1D6GBD6, A0A1D6GME8, A0A1D6GZI1, A0A1D6IVX5, B4FVN8_MAIZE, Pco070843
